RNA processing > pre-mRNA splicing > U12-type-intron-specific minor spliceosome > splicing factor (RBM48)
Quercus lobata, MapMan bin assignment (PLAZA 5.0)

Identifier: 16.2.4.4
Parent bin: RNA processing > pre-mRNA splicing > U12-type-intron-specific minor spliceosome

Genes assigned to this bin (2):
- LOC115982534 (RNA-binding (RRM/RBD/RNP motifs) family protein)
- QL01p007518
